EMBL GEMs Alloactinosynnema iranicum IBRC M 10403: Nucleotide Salvage Pathway
Organism: Alloactinosynnema iranicum IBRC M 10403
105 reactions and 73 genes.
The model file names no subsystems; reactions are grouped by the subsystem or pathway that their identifiers have in BiGG, VMH, KEGG or MetaCyc, so a group may be only a fragment of its pathway.

- AMP + ATP <=> 2 ADP in the cytosol. Adenylate kinase (EC 2.7.4.3), encoded by WP_091454162.1.
- AMP + GTP <=> ADP + GDP in the cytosol. Adentylate kinase (GTP) (EC 2.7.4.4), encoded by WP_091454162.1.
- ATP => CAMP + Diphosphate in the cytosol. Adenylate cyclase (EC 4.6.1.1), encoded by WP_091449398.1 or WP_091449922.1 or WP_091455555.1.
- CAMP + H2O => AMP + H+ in the cytosol. 3',5'-cyclic-nucleotide phosphodiesterase (EC 3.1.4.53), encoded by WP_091453252.1 or WP_091454005.1.
- ADPribose + H2O => AMP + 2 H+ + Alpha-D-Ribose 5-phosphate in the cytosol. ADPribose diphosphatase (EC 3.6.1.13), encoded by WP_091449113.1 or WP_091449246.1 or WP_091449502.1 or WP_091449675.1 or WP_091450420.1 or WP_091450547.1 or WP_091450883.1 or WP_091455333.1 or WP_091456313.1.
- 2 ATP + H+ => P1,P4-Bis(5'-adenosyl) tetraphosphate + Diphosphate in the cytosol. Ap4A synthetase (EC 2.7.7), encoded by WP_091456683.1.
- P1,P4-Bis(5'-adenosyl) tetraphosphate + H2O => 2 ADP + 2 H+ in the cytosol. Ap4A hydrolase (EC 3.6.1.41), encoded by WP_091455430.1.
- ATP + H+ + H2O => ITP + Ammonium in the cytosol. ATP amine hydrolysis (spontaneous) (EC 3.5.4.18), spontaneous (no gene).
- AMP + ITP <=> ADP + IDP in the cytosol. Adentylate kinase (ITP), encoded by WP_091454162.1.
- H2O + ITP => H+ + IDP + Phosphate in the cytosol. Nucleoside-triphosphatase (ITP) (EC 3.6.1.5), encoded by WP_091452273.1.
- H2O + ITP => H+ + IMP + Diphosphate in the cytosol. Nucleoside triphosphate pyrophosphorylase (itp) (EC 3.6.1.8), encoded by WP_091455942.1.
- H2O + IMP => Inosine + Phosphate in the cytosol. 5'-nucleotidase (IMP) (EC 3.1.3.5), encoded by WP_091457382.1.
- H2O + Inosine => Hypoxanthine + D-Ribose in the cytosol. Inosine hydrolase (EC 3.2.2.8), encoded by WP_091449429.1.
- H2O + Hypoxanthine + NAD+ => H+ + NADH + Xanthine in the cytosol. Hypoxanthine dehydrogenase (EC 1.17.1.4), encoded by WP_091448864.1 or WP_091452701.1.
- Phosphate + Xanthosine <=> Alpha-D-Ribose 1-phosphate + Xanthine in the cytosol. Purine-nucleoside phosphorylase (Xanthosine) (EC 2.4.2.1), encoded by WP_091452036.1.
- Adenosine + Phosphate <=> Adenine + Alpha-D-Ribose 1-phosphate in the cytosol. Purine-nucleoside phosphorylase (Adenosine) (EC 2.4.2.1), encoded by WP_091452036.1.
- Adenine + H+ + H2O => Hypoxanthine + Ammonium in the cytosol. Adenine deaminase (EC 3.5.4.2), encoded by WP_091451092.1 or WP_091455272.1.
- Hypoxanthine + 5-Phospho-alpha-D-ribose 1-diphosphate => IMP + Diphosphate in the cytosol. Hypoxanthine phosphoribosyltransferase (Hypoxanthine) (EC 2.4.2.8), encoded by WP_091456644.1.
- Inosine + Phosphate <=> Hypoxanthine + Alpha-D-Ribose 1-phosphate in the cytosol. Purine-nucleoside phosphorylase (Inosine) (EC 2.4.2.15), encoded by WP_091452036.1.
- Deoxyinosine + Phosphate <=> 2-Deoxy-D-ribose 1-phosphate + Hypoxanthine in the cytosol. Purine-nucleoside phosphorylase (Deoxyinosine) (EC 2.4.2.4), encoded by WP_091452036.1.
- Deoxyadenosine + Phosphate <=> 2-Deoxy-D-ribose 1-phosphate + Adenine in the cytosol. Purine-nucleoside phosphorylase (Deoxyadenosine) (EC 2.4.2.1), encoded by WP_091452036.1.
- Deoxyguanosine + Phosphate <=> 2-Deoxy-D-ribose 1-phosphate + Guanine in the cytosol. Purine-nucleoside phosphorylase (Deoxyguanosine) (EC 2.4.2.4), encoded by WP_091452036.1.
- Phosphate + Thymidine <=> 2-Deoxy-D-ribose 1-phosphate + Thymine in the cytosol. Thymidine phosphorylase (EC 2.4.2.4), encoded by WP_091451965.1.
- Guanine + 5-Phospho-alpha-D-ribose 1-diphosphate => GMP + Diphosphate in the cytosol. Guanine phosphoribosyltransferase (EC 2.4.2.8), encoded by WP_091448492.1.
- ATP + GMP <=> ADP + GDP in the cytosol. Guanylate kinase (GMP:ATP) (EC 2.7.4.8), encoded by WP_091449634.1.
- GMP + H2O => Guanosine + Phosphate in the cytosol. 5'-nucleotidase (GMP) (EC 3.1.3.5), encoded by WP_091457382.1.
- Guanosine + Phosphate <=> Guanine + Alpha-D-Ribose 1-phosphate in the cytosol. Purine-nucleoside phosphorylase (Guanosine) (EC 2.4.2.15), encoded by WP_091452036.1.
- Adenine + 5-Phospho-alpha-D-ribose 1-diphosphate => AMP + Diphosphate in the cytosol. Adenine phosphoribosyltransferase (EC 2.4.2.8), encoded by WP_091448492.1.
- H2O + NAD+ + Xanthine => H+ + NADH + Urate in the cytosol. Xanthine dehydrogenase (EC 1.17.1.4), encoded by WP_091448864.1 or WP_091452701.1 or WP_091453279.1.
- Cytosine + H+ + H2O => Ammonium + Uracil in the cytosol. Cytosine deaminase (EC 3.5.4.1), encoded by WP_091449661.1 or WP_091450032.1.
- 5-Phospho-alpha-D-ribose 1-diphosphate + Uracil => Diphosphate + UMP in the cytosol. Uracil phosphoribosyltransferase (EC 2.4.2.9), encoded by WP_091449627.1 or WP_091452002.1.
- H2O + UMP => Phosphate + Uridine in the cytosol. 5'-nucleotidase (UMP) (EC 3.1.3.5), encoded by WP_091454252.1 or WP_091457382.1.
- ATP + Uridine => ADP + H+ + UMP in the cytosol. Uridine kinase  ATPUridine (EC 2.7.1.48), encoded by WP_091450156.1.
- ATP + UMP <=> ADP + UDP in the cytosol. UMP kinase (EC 2.7.4.4), encoded by WP_091449574.1 or WP_091455649.1.
- GTP + Uridine => GDP + H+ + UMP in the cytosol. Uridine kinase (GTP:Uridine) (EC 2.7.1.48), encoded by WP_091450156.1.
- ATP + CMP <=> ADP + CDP in the cytosol. Cytidylate kinase (CMP) (EC 2.7.4.25), encoded by WP_091455649.1.
- ATP + CDP <=> ADP + CTP in the cytosol. Nucleoside-diphosphate kinase (ATP:CDP) (EC 2.7.4.6), encoded by WP_091454643.1.
- CTP + H2O => CDP + H+ + Phosphate in the cytosol. Nucleoside-triphosphatase (CTP) (EC 3.6.1.5), encoded by WP_091452273.1.
- CDP + Reduced thioredoxin => DCDP + H2O + Oxidized thioredoxin in the cytosol. Ribonucleoside-diphosphate reductase (CDP) (EC 1.17.4.1), encoded by WP_091449015.1 or WP_091453087.1 or WP_091454276.1.
- ATP + DCMP <=> ADP + DCDP in the cytosol. Cytidylate kinase (dCMP) (EC 2.7.4.25), encoded by WP_091455649.1.
- ATP + DCDP <=> ADP + DCTP in the cytosol. Nucleoside-diphosphate kinase (ATP:dCDP) (EC 2.7.4.6), encoded by WP_091454643.1.
- DCTP + H+ + H2O => DUTP + Ammonium in the cytosol. DCTP deaminase (EC 3.5.4.13), encoded by WP_091450135.1.
- DUTP + H2O => DUMP + H+ + Diphosphate in the cytosol. DUTP diphosphatase (EC 3.6.1.23), encoded by WP_091448957.1.
- DUMP + H2O => Deoxyuridine + Phosphate in the cytosol. 5'-nucleotidase (dUMP) (EC 3.1.3.89), encoded by WP_091454252.1 or WP_091457382.1.
- ATP + Deoxyuridine => ADP + DUMP + H+ in the cytosol. Deoxyuridine kinase (ATP:Deoxyuridine) (EC 2.7.1.21), encoded by WP_091446898.1.
- DUMP + 5,10-Methylenetetrahydrofolate => 7,8-Dihydrofolate + DTMP in the cytosol. Thymidylate synthase (EC 2.1.1.45), encoded by WP_091448383.1.
- ATP + DTMP <=> ADP + DTDP in the cytosol. DTMP kinase (EC 2.7.4.9), encoded by WP_091452235.1 or WP_091455048.1 or WP_091456750.1.
- ATP + DTDP <=> ADP + DTTP in the cytosol. Nucleoside-diphosphate kinase (ATP:dTDP) (EC 2.7.4.6), encoded by WP_091454643.1.
- DTTP + H2O => DTMP + H+ + Diphosphate in the cytosol. Nucleoside triphosphate pyrophosphorylase (dttp) (EC 3.6.1.19), encoded by WP_091450786.1.
- DTMP + H2O => Phosphate + Thymidine in the cytosol. 5'-nucleotidase (dTMP) (EC 3.1.3.89), encoded by WP_091454252.1 or WP_091457382.1.
- ATP + Thymidine => ADP + DTMP + H+ in the cytosol. Thymidine kinase (ATP:thymidine) (EC 2.7.1.21), encoded by WP_091446898.1.
- ATP + DUDP <=> ADP + DUTP in the cytosol. Nucleoside-diphosphate kinase (ATP:dUDP) (EC 2.7.4.6), encoded by WP_091454643.1.
- DCTP + H2O => DCMP + H+ + Diphosphate in the cytosol. Nucleoside triphosphate pyrophosphorylase (dctp) (EC 3.6.1.65), encoded by WP_091449981.1 or WP_091450786.1 or WP_091455414.1.
- DCMP + H2O => Deoxycytidine + Phosphate in the cytosol. 5'-nucleotidase (dCMP) (EC 3.1.3.89), encoded by WP_091457382.1.
- Deoxycytidine + H+ + H2O => Deoxyuridine + Ammonium in the cytosol. Deoxycytidine deaminase (EC 3.5.4.5), no gene assigned.
- CTP + H2O => CMP + H+ + Diphosphate in the cytosol. Nucleoside triphosphate pyrophosphorylase (ctp) (EC 3.6.1.8), encoded by WP_091449981.1 or WP_091450786.1 or WP_091455414.1.
- CTP + Flavodoxin (reduced) - obsolete => DCTP + H2O + Flavodoxin (oxidized) - obsolete in the cytosol. Ribonucleoside-triphosphate reductase (CTP) (flavodoxin), no gene assigned.
- 2 GTP => 2 Diphosphate + Cyclic diguanosine monophosphate in the cytosol. Diguanylate cyclase, encoded by WP_091448551.1 or WP_091449970.1 or WP_091450001.1 or WP_091450409.1 or WP_091450805.1 or WP_091452312.1 or WP_091452981.1 or WP_091454005.1 or WP_091455991.1.
- GTP + 2 H2O => GMP + 2 H+ + 2 Phosphate in the cytosol. GTP diphosphohydrolase (EC 3.6.1.5), encoded by WP_091448812.1.
- GTP + H+ + H2O => Ammonium + XTP in the cytosol. GTP amine hydrolysis (spontaneous), spontaneous (no gene).
- H2O + XTP => H+ + Diphosphate + Xanthosine 5'-phosphate in the cytosol. Nucleoside triphosphate pyrophosphorylase (xtp) (EC 3.6.1.66), encoded by WP_091455942.1.
- H2O + Xanthosine 5'-phosphate => Phosphate + Xanthosine in the cytosol. 5'-nucleotidase (XMP) (EC 3.1.3.5), encoded by WP_091457382.1.
- H2O + Xanthosine => D-Ribose + Xanthine in the cytosol. Xanthosine hydrolase (EC 3.2.2.1), encoded by WP_091449429.1.
- GTP => 3',5'-Cyclic GMP + Diphosphate in the cytosol. Guanylate cyclase (EC 4.6.1.2), encoded by WP_091449922.1.
- 3',5'-Cyclic GMP + H2O => GMP + H+ in the cytosol. 3',5'-cyclic-nucleotide phosphodiesterase (EC 3.1.4.35), encoded by WP_091453252.1.
- H2O + 5-Phosphoguanylyl(3->5)guanosine => 2 GMP + H+ in the cytosol. Linear diguanylate phosphodiesterase, no gene assigned.
- ATP + GDP <=> ADP + GTP in the cytosol. Nucleoside-diphosphate kinase (ATP:GDP) (EC 2.7.4.6), encoded by WP_091454643.1.
- ATP + UDP <=> ADP + UTP in the cytosol. Nucleoside-diphosphate kinase (ATP:UDP) (EC 2.7.4.6), encoded by WP_091454643.1.
- H2O + UTP => H+ + Diphosphate + UMP in the cytosol. Nucleoside triphosphate pyrophosphorylase (utp) (EC 3.6.1.8), encoded by WP_091450786.1.
- ATP + H+ + Nicotinate D-ribonucleotide <=> Deamino-NAD+ + Diphosphate in the cytosol. Nicotinate-nucleotide adenylyltransferase (EC 2.7.7.18), encoded by WP_091450547.1 or WP_091454667.1.
- H2O + Xanthosine 5'-phosphate => Phosphate + Xanthosine in the periplasm. 5'-nucleotidase (XMP) (EC 3.1.3.5), encoded by WP_091449777.1.
- H2O + IMP => Inosine + Phosphate in the periplasm. 5'-nucleotidase (IMP) (EC 3.1.3.5), encoded by WP_091449777.1.
- H2O + UMP => Phosphate + Uridine in the periplasm. 5'-nucleotidase (UMP) (EC 3.1.3.5), encoded by WP_091449777.1.
- DCMP + H2O => Deoxycytidine + Phosphate in the periplasm. 5'-nucleotidase (dCMP) (EC 3.1.3.89), encoded by WP_091449777.1.
- CMP + H2O => Cytidine + Phosphate in the cytosol. 5'-nucleotidase (CMP) (EC 3.1.3.91), encoded by WP_091457382.1.
- Cytidine + H+ + H2O => Ammonium + Uridine in the cytosol. Cytidine deaminase (EC 3.5.4.5), encoded by WP_091451959.1.
- ATP + Cytidine => ADP + CMP + H+ in the cytosol. ATP:cytidine 5'-phosphotransferase (EC 2.7.1.48), encoded by WP_091450156.1.
- Cytidine + GTP => CMP + GDP + H+ in the cytosol. Cytidine kinase (GTP) (EC 2.7.1.48), encoded by WP_091450156.1.
- CMP + H2O => Cytidine + Phosphate in the periplasm. 5'-nucleotidase (CMP) (EC 3.1.3.91), encoded by WP_091449777.1.
- DTMP + H2O => Phosphate + Thymidine in the periplasm. 5'-nucleotidase (dTMP) (EC 3.1.3.89), encoded by WP_091449777.1.
- DAMP + H2O => Deoxyadenosine + Phosphate in the periplasm. 5'-nucleotidase (dAMP) (EC 3.1.3.89), encoded by WP_091449777.1.
- AMP + H2O => Adenosine + Phosphate in the cytosol. 5'-nucleotidase (AMP) (EC 3.1.3.5), encoded by WP_091457382.1.
- Adenosine + H+ + H2O => Inosine + Ammonium in the cytosol. Adenosine deaminase (EC 3.5.4.4), encoded by WP_091446852.1 or WP_091449006.1 or WP_091451973.1.
- Adenosine + ATP => ADP + AMP + H+ in the cytosol. Adenosine kinase (EC 2.7.1.74), encoded by WP_091449295.1.
- AMP + H2O => Adenosine + Phosphate in the periplasm. 5'-nucleotidase (AMP) (EC 3.1.3.5), encoded by WP_091449777.1.
- GTP + H2O => GDP + H+ + Phosphate in the cytosol. Nucleoside-triphosphatase (GTP) (EC 3.6.5.6), encoded by WP_091452273.1.
- GTP + H2O => GMP + H+ + Diphosphate in the cytosol. Nucleoside triphosphate pyrophosphorylase (gtp) (EC 3.6.1.8), encoded by WP_091450420.1 or WP_091450547.1 or WP_091450786.1 or WP_091454829.1 or WP_091455193.1.
- ATP + H2O => AMP + H+ + Diphosphate in the cytosol. Nucleoside triphosphate pyrophosphorylase (atp) (EC 3.6.1.8), encoded by WP_091450786.1.
- GTP + H2O => Guanosine + Inorganic triphosphate in the cytosol. Nucleoside triphosphate tripolyhydrolase, encoded by WP_091457195.1.
- ADP + Reduced thioredoxin => DADP + H2O + Oxidized thioredoxin in the cytosol. Ribonucleoside-diphosphate reductase (ADP) (EC 1.17.4.1), encoded by WP_091449015.1 or WP_091453087.1 or WP_091454276.1.
- ATP + DAMP <=> ADP + DADP in the cytosol. Deoxyadenylate kinase (EC 2.7.4.3), encoded by WP_091449982.1.
- ATP + DADP <=> ADP + DATP in the cytosol. Nucleoside-diphosphate kinase (ATP:dADP) (EC 2.7.4.6), encoded by WP_091454643.1.
- DATP + H+ + H2O => DITP + Ammonium in the cytosol. DATP amine hydrolysis (spontaneous), spontaneous (no gene).
- DITP + H2O => DIMP + H+ + Diphosphate in the cytosol. Nucleoside triphosphate pyrophosphorylase (ditp) (EC 3.6.1.66), encoded by WP_091455942.1.
- DIMP + H2O => Deoxyinosine + Phosphate in the cytosol. 5'-nucleotidase (dIMP), encoded by WP_091457382.1.
- DATP + H2O => DAMP + H+ + Diphosphate in the cytosol. Nucleoside triphosphate pyrophosphorylase (datp) (EC 3.6.1.19), encoded by WP_091450786.1.
- DAMP + H2O => Deoxyadenosine + Phosphate in the cytosol. 5'-nucleotidase (dAMP) (EC 3.1.3.89), encoded by WP_091457382.1.
- Deoxyadenosine + H+ + H2O => Deoxyinosine + Ammonium in the cytosol. Deoxyadenosine deaminase (EC 3.5.4.4), encoded by WP_091446852.1 or WP_091449006.1.
- GDP + Reduced thioredoxin => DGDP + H2O + Oxidized thioredoxin in the cytosol. Ribonucleoside-diphosphate reductase (GDP) (EC 1.17.4.1), encoded by WP_091449015.1 or WP_091453087.1 or WP_091454276.1.
- ATP + DGMP <=> ADP + DGDP in the cytosol. Deoxyguanylate kinase (dGMP:ATP) (EC 2.7.4.8), encoded by WP_091449634.1.
- ATP + DGDP <=> ADP + DGTP in the cytosol. Nucleoside-diphosphate kinase (ATP:dGDP) (EC 2.7.4.6), encoded by WP_091454643.1.
- DGTP + H2O => DGMP + H+ + Diphosphate in the cytosol. Nucleoside triphosphate pyrophosphorylase (dgtp) (EC 3.6.1.19), encoded by WP_091450420.1 or WP_091450547.1 or WP_091450786.1 or WP_091454829.1 or WP_091455193.1.
- DGMP + H2O => Deoxyguanosine + Phosphate in the cytosol. 5'-nucleotidase (dGMP) (EC 3.1.3.89), encoded by WP_091457382.1.
- DGTP + H2O => Deoxyguanosine + Inorganic triphosphate in the cytosol. Nucleoside triphosphate tripolyhydrolase (EC 3.1.5.1), encoded by WP_091457195.1.
- Reduced thioredoxin + UDP => DUDP + H2O + Oxidized thioredoxin in the cytosol. Ribonucleoside-diphosphate reductase (UDP) (EC 1.17.4.1), encoded by WP_091449015.1 or WP_091453087.1 or WP_091454276.1.